Organism: Pseudothauera nasutitermitis. Proteins placed by automatic annotation (unreviewed entries).

Sub-pathway: dinitrogen from nitrate
Step 4 of 4: nitrous-oxide reductase (EC 1.7.2.4). Genes: nosZ (E6C76_01805, A0A4S4B809)
  N2 + 2 Fe(III)-[cytochrome c] + H2O = nitrous oxide + 2 Fe(II)-[cytochrome c] + 2 H(+) [RHEA:43108]

Pathway: nitrate reduction (denitrification) (nitrogen metabolism) in Pseudothauera nasutitermitis.
